Organism: Medicago truncatula
Source: MapMan bin assignment (PLAZA 5.0)

ATPase component (1):
Medtr7g090960

Component ARP5 (1):
Medtr3g067945

Component ARP8 (2):
Medtr3g010170, Medtr8g070520

Component IES6 (1):
Medtr3g082190

MapMan bin: Chromatin organisation > nucleosome remodeling > INO80 chromatin remodeling complex
Identifier: 12.4.3
Parent bin: Chromatin organisation > nucleosome remodeling
Child terms with annotated genes: Chromatin organisation > nucleosome remodeling > INO80 chromatin remodeling complex > ATPase component Ino80 (1); Chromatin organisation > nucleosome remodeling > INO80 chromatin remodeling complex > component ARP5 (1); Chromatin organisation > nucleosome remodeling > INO80 chromatin remodeling complex > component ARP8 (2); Chromatin organisation > nucleosome remodeling > INO80 chromatin remodeling complex > component IES6 (1)
